Organism: Homo sapiens

Components:
- RCBTB2 (RCC1 and BTB domain-containing protein 2, UniProt O95199)
- RCBTB1 (RCC1 and BTB domain-containing protein 1, UniProt Q8NDN9)

hu.MAP: huMAP3_04624.1
Evidence: machine learning method evidence used in automatic assertion (ECO:0008004)

Complex: Predicted complex RCBTB1-RCBTB2
Complex Portal accession: CPX-14711